LPS O-antigen biosynthesis in Limnobaculum parvum

Class: Bacterial outer membrane biogenesis. Proteins placed by automatic annotation (unreviewed entries).

Member: dTDP-4-dehydrorhamnose reductase (EC 1.1.1.133). Genes: rfbD (HYN51_14600, A0A2Y9U1T1), HYN51_14540 (A0A2Y9U2R6)
  dTDP-beta-L-rhamnose + NADP(+) = dTDP-4-dehydro-beta-L-rhamnose + NADPH + H(+) [RHEA:21796]
Member: UDP-N-acetylglucosamine--undecaprenyl-phosphate N-acetylglucosaminephosphotransferase (EC 2.7.8.33). Genes: wecA (HYN51_09750, A0A2Y9TYW6), wecA (HYN51_11675, A0A2Y9U2K6)
  di-trans,octa-cis-undecaprenyl phosphate + UDP-N-acetyl-alpha-D-glucosamine = N-acetyl-alpha-D-glucosaminyl-di-trans,octa-cis-undecaprenyl diphosphate + UMP [RHEA:28090]
